7,8-dihydroneopterin triphosphate biosynthesis in Peptacetobacter hominis

Class: Cofactor biosynthesis. Proteins placed by automatic annotation (unreviewed entries).

Sub-pathway: 7,8-dihydroneopterin triphosphate from GTP
Step 1 of 1: GTP cyclohydrolase I (EC 3.5.4.16). Genes: folE (EXD82_01110, A0A544QYQ8)
  GTP + H2O = 7,8-dihydroneopterin 3'-triphosphate + formate + H(+) [RHEA:17473]
